Pathway: Monobactam biosynthesis - Leifsonia sp. PS1209
KEGG pathway leif00261
Organism: Leifsonia sp. PS1209 (Prokaryotes > Bacteria > Actinomycetota > Leifsonia)
Derived from the reference map by orthology, which does not show that the pathway is active here.
Only part of this genome's gene assignments is listed here.
Class: Metabolism > Biosynthesis of other secondary metabolites

Reactions
  L-Aspartate => 4-Phospho-L-aspartate. ATP + L-Aspartate <=> ADP + 4-Phospho-L-aspartate (R00480, EC 2.7.2.4). Catalysed by aspartate kinase: HF024_04455.

Other genes on the map
  HF024_04460: aspartate-semialdehyde dehydrogenase [K00133; EC 1.2.1.11]
